L-threonine biosynthesis in Goekera deserti

Class: Amino-acid biosynthesis. Proteins placed by automatic annotation (unreviewed entries).

Sub-pathway: L-threonine from L-aspartate
Step 2 of 5: aspartate-semialdehyde dehydrogenase (EC 1.2.1.11). Genes: asd (G1H19_13090, A0A7K3WEL0)
  L-aspartate 4-semialdehyde + phosphate + NADP(+) = 4-phospho-L-aspartate + NADPH + H(+) [RHEA:24284]
Step 3 of 5: homoserine dehydrogenase (EC 1.1.1.3). Genes: G1H19_00220 (A0A7K3W7J6)
  L-homoserine + NAD(+) = L-aspartate 4-semialdehyde + NADH + H(+) [RHEA:15757]
  L-homoserine + NADP(+) = L-aspartate 4-semialdehyde + NADPH + H(+) [RHEA:15761]
Step 4 of 5: homoserine kinase (EC 2.7.1.39). Genes: thrB (G1H19_00210, A0A7K3W9E6)
  L-homoserine + ATP = O-phospho-L-homoserine + ADP + H(+) [RHEA:13985]
Step 5 of 5: threonine synthase (EC 4.2.3.1). Genes: G1H19_00215 (A0A7K3W7K1)
  O-phospho-L-homoserine + H2O = L-threonine + phosphate [RHEA:10840]
